# Glycerophospholipid metabolism - Leishmania major
KEGG pathway lma00564
Organism: Leishmania major (Eukaryotes > Protists > Euglenozoa > Kinetoplasts)
Projected from a reference pathway through KEGG orthologs, so not all of it need apply to this organism.
Class: Metabolism > Lipid metabolism

[Phosphatidylcholine (PC) biosynthesis, PE => PC (module M00091, complete in this genome)]
1) Phosphatidylethanolamine => Phosphatidyl-N-methylethanolamine. S-Adenosyl-L-methionine + Phosphatidylethanolamine <=> S-Adenosyl-L-homocysteine + Phosphatidyl-N-methylethanolamine (R02056, EC 2.1.1.17). Catalysed by phosphatidylethanolamine/phosphatidyl-N-methylethanolamine N-methyltransferase: LMJF_31_2290; phosphatidylethanolamine N-methyltransferase: LMJF_31_3120.
2) Phosphatidyl-N-methylethanolamine => Phosphatidyl-N-dimethylethanolamine. S-Adenosyl-L-methionine + Phosphatidyl-N-methylethanolamine <=> S-Adenosyl-L-homocysteine + Phosphatidyl-N-dimethylethanolamine (R03424, EC 2.1.1.71). Catalysed by phosphatidylethanolamine/phosphatidyl-N-methylethanolamine N-methyltransferase: LMJF_31_2290.
3) Phosphatidyl-N-dimethylethanolamine => Phosphatidylcholine. S-Adenosyl-L-methionine + Phosphatidyl-N-dimethylethanolamine <=> S-Adenosyl-L-homocysteine + Phosphatidylcholine (R01320, EC 2.1.1.71). Catalysed by phosphatidylethanolamine/phosphatidyl-N-methylethanolamine N-methyltransferase: LMJF_31_2290.

[Phosphatidylethanolamine (PE) biosynthesis, ethanolamine => PE (module M00092, partly present)]
1) Ethanolamine => Ethanolamine phosphate. Reaction R01468. No gene is listed for this step.
2) Ethanolamine phosphate => CDP-ethanolamine. CTP + Ethanolamine phosphate <=> Diphosphate + CDP-ethanolamine (R02038, EC 2.7.7.14). Catalysed by ethanolamine-phosphate cytidylyltransferase: LMJF_32_0890.
3) CDP-ethanolamine => Phosphatidylethanolamine. CDP-ethanolamine + 1,2-Diacyl-sn-glycerol <=> CMP + Phosphatidylethanolamine (R02057, EC 2.7.8.1). Catalysed by ethanolaminephosphotransferase: LMJF_36_5900.

[Phosphatidylethanolamine (PE) biosynthesis, PA => PS => PE (module M00093, partly present)]
1) Phosphatidate => CDP-diacylglycerol. CTP + Phosphatidate <=> Diphosphate + CDP-diacylglycerol (R01799, EC 2.7.7.41). Catalysed by phosphatidate cytidylyltransferase: LMJF_26_1620.
2) CDP-diacylglycerol => Phosphatidylserine. Reaction R01800. No gene is listed for this step.
3) Phosphatidylserine => Phosphatidylethanolamine. Phosphatidylserine <=> Phosphatidylethanolamine + CO2 (R02055, EC 4.1.1.65). Catalysed by phosphatidylserine decarboxylase: LMJF_35_4590.

[Further reactions]
- Phosphatidate => 1,2-Diacyl-sn-glycerol. Phosphatidate + H2O <=> 1,2-Diacyl-sn-glycerol + Orthophosphate (R02239, EC 3.1.3.4). Catalysed by phospholipid phosphatase: LMJF_18_0440; phosphatidate phosphatase LPIN: LMJF_06_0830.
- 1,2-Diacyl-sn-glycerol => Phosphatidate. ATP + 1,2-Diacyl-sn-glycerol <=> ADP + Phosphatidate (R02240, EC 2.7.1.107). Catalysed by diacylglycerol kinase (ATP): LMJF_35_5370.
- 1-Acyl-sn-glycero-3-phosphocholine => sn-Glycero-3-phosphocholine. 1-Acyl-sn-glycero-3-phosphocholine + H2O <=> sn-Glycero-3-phosphocholine + Fatty acid (R02746, EC 3.1.1.5). Catalysed by lysophospholipase I: LMJF_24_1840.
- sn-Glycero-3-phosphocholine => sn-Glycerol 3-phosphate + Choline. sn-Glycero-3-phosphocholine + H2O <=> Choline + sn-Glycerol 3-phosphate (R01030, EC 3.1.4.46). Catalysed by glycerophosphoryl diester phosphodiesterase: LMJF_36_5960.
- sn-Glycerol 3-phosphate <=> Glycerone phosphate. sn-Glycerol 3-phosphate + NAD+ <=> Glycerone phosphate + NADH + H+ (R00842, EC 1.1.1.8). Catalysed by glycerol-3-phosphate dehydrogenase (NAD+): GPD (LMJF_10_0510).
- Glycerone phosphate => Acylglycerone phosphate. Acyl-CoA + Glycerone phosphate <=> CoA + Acylglycerone phosphate (R01013, EC 2.3.1.42). Catalysed by glyceronephosphate O-acyltransferase: DAT (LMJF_34_1090).
- sn-Glycerol 3-phosphate <=> Glycerone phosphate. sn-Glycerol 3-phosphate + FAD <=> Glycerone phosphate + FADH2 (R00848, EC 1.1.5.3). Catalysed by glycerol-3-phosphate dehydrogenase: LMJF_20_0430, LMJF_28_0240.
- sn-Glycerol 3-phosphate => 1-Acyl-sn-glycerol 3-phosphate. sn-Glycerol 3-phosphate + Acyl-CoA <=> 1-Acyl-sn-glycerol 3-phosphate + CoA (R00851, EC 2.3.1.15). Catalysed by glycerol-3-phosphate O-acyltransferase / dihydroxyacetone phosphate acyltransferase: GAT (LMJF_03_0080).
- 1-Acyl-sn-glycero-3-phosphoethanolamine => sn-Glycero-3-phosphoethanolamine. 1-Acyl-sn-glycero-3-phosphoethanolamine + H2O <=> Fatty acid + sn-Glycero-3-phosphoethanolamine (R03416, EC 3.1.1.5). Catalysed by lysophospholipase I: LMJF_24_1840.
- sn-Glycero-3-phosphoethanolamine => Ethanolamine + sn-Glycerol 3-phosphate. sn-Glycero-3-phosphoethanolamine + H2O <=> Ethanolamine + sn-Glycerol 3-phosphate (R01470, EC 3.1.4.46). Catalysed by glycerophosphoryl diester phosphodiesterase: LMJF_36_5960.
- CDP-diacylglycerol => Phosphatidylglycerophosphate. CDP-diacylglycerol + sn-Glycerol 3-phosphate <=> CMP + Phosphatidylglycerophosphate (R01801, EC 2.7.8.5). Catalysed by CDP-diacylglycerol---glycerol-3-phosphate 3-phosphatidyltransferase: LMJF_07_0200.
- CDP-diacylglycerol => 1-Phosphatidyl-D-myo-inositol. CDP-diacylglycerol + myo-Inositol <=> CMP + 1-Phosphatidyl-D-myo-inositol (R01802, EC 2.7.8.11). Catalysed by CDP-diacylglycerol--inositol 3-phosphatidyltransferase: LMJF_26_2480.

[Compounds on the reference map, across all species]
Acyl-CoA; L-Serine; Acetaldehyde; sn-Glycerol 3-phosphate; Glycerone phosphate; Choline; Phosphatidylcholine; Ethanolamine; CDP-diacylglycerol; CDP-choline; Phosphatidylglycerol; Ethanolamine phosphate; Phosphatidylethanolamine; Phosphatidate; CDP-glycerol; CDP-ethanolamine; Choline phosphate; sn-Glycerol 1-phosphate; 1,2-Diacyl-sn-glycerol; sn-Glycero-3-phosphocholine; 1-Acyl-sn-glycerol 3-phosphate; 1-Phosphatidyl-D-myo-inositol; N-Methylethanolamine phosphate; sn-Glycero-3-phosphoethanolamine; Phosphatidyl-N-methylethanolamine; Acetylcholine; Phosphatidylserine; Acylglycerone phosphate; 1-Acylglycerophosphoinositol; L-Serine-phosphoethanolamine; Phosphatidylglycerophosphate; 2-Acyl-sn-glycerol 3-phosphate; 1-Acyl-sn-glycero-3-phosphocholine; 2-Acyl-sn-glycero-3-phosphocholine; Phosphatidyl-N-dimethylethanolamine; 1-Acyl-sn-glycero-3-phosphoethanolamine; 3-(O-Geranylgeranyl)-sn-glycerol 1-phosphate; 2,3-Bis-(O-geranylgeranyl)-sn-glycerol 1-phosphate; 2-Acyl-sn-glycero-3-phosphoethanolamine; 2-Acyl-sn-glycero-3-phosphoserine; Aminoacyl-phosphatidylglycerol; Cardiolipin; Triethanolamine; Diethanolamine; Phosphodimethylethanolamine; CDP-2,3-bis-(O-geranylgeranyl)-sn-glycerol; 1-Acyl-sn-glycero-3-phosphoserine; 1-Acyl-sn-glycero-3-phosphoglycerol; Monolysocardiolipin; Diacylglycerylhomoserine; Diacylglyceryl-N,N,N-trimethylhomoserine; 2,3-Bis-(O-geranylgeranyl)-sn-glycero-1-phospho-L-serine; 2,3-Bis-(O-phytanyl)-sn-glycerol 1-phosphate; Heptaprenylglyceryl phosphate; Heptaprenylglycerol; Diacetylheptaprenylglycerol

[Modules complete in this genome]
- Phosphatidylcholine (PC) biosynthesis, PE => PC (M00091)

[Related pathways]
- Glycolysis / Gluconeogenesis; Glycine, serine and threonine metabolism; Glycerolipid metabolism; Inositol phosphate metabolism; Glycosylphosphatidylinositol (GPI)-anchor biosynthesis; Ether lipid metabolism; Pyruvate metabolism
